Organism: Lotus japonicus
Source: MapMan bin assignment (MapMan store resource 543)

Genes assigned to this bin (1):
- lotjagi5g1v0034700

MapMan bin: Protein biosynthesis > ribosome biogenesis > small ribosomal subunit (SSU) > SSU processome > pre-40S ribosomal subunit nuclear assembly > UtpA module > assembly factor (UTP4/PCN)
Identifier: 17.1.3.2.1.2.1
Parent bin: Protein biosynthesis > ribosome biogenesis > small ribosomal subunit (SSU) > SSU processome > pre-40S ribosomal subunit nuclear assembly > UtpA module
